One subsystem of EMBL GEMs Zooshikella ganghwensis DSM 15267, a genome-scale metabolic model of Zooshikella ganghwensis DSM 15267: 3 reactions and 4 genes.
The model file names no subsystems; reactions are grouped by the subsystem or pathway that their identifiers have in BiGG, VMH, KEGG or MetaCyc, so a group may be only a fragment of its pathway.

1. HSDx, EC 1.1.1.3
   L-Homoserine + NAD+ <=> L-Aspartate 4-semialdehyde + H+ + NADH  (cytosol)
   Genes: WP_027706978.1

2. L-allo-Threonine Aldolase, EC 4.1.2.5
   L-Allo-threonine => Acetaldehyde + Glycine  (cytosol)
   Genes: WP_027707701.1 or WP_027708992.1 or WP_051311878.1

3. Threonine aldolase, EC 4.1.2.5
   L-Threonine => Acetaldehyde + Glycine  (cytosol)
   Genes: WP_027707701.1 or WP_027708992.1 or WP_051311878.1

Genes: WP_027706978.1, WP_027707701.1, WP_027708992.1, WP_051311878.1

Subsystem: Glycine, serine, alanine, and threonine metabolism